Thiamine diphosphate biosynthesis in Gulosibacter chungangensis

Class: Cofactor biosynthesis. Proteins placed by automatic annotation (unreviewed entries).

Sub-pathway: 4-amino-2-methyl-5-diphosphomethylpyrimidine from 5-amino-1-(5-phospho-D-ribosyl)imidazole
Step 2 of 3: hydroxymethylpyrimidine kinase (EC 2.7.1.49); phosphooxymethylpyrimidine kinase (EC 2.7.4.7). Genes: thiD (F8O05_03700, A0A7J5BDG5)
  4-amino-5-hydroxymethyl-2-methylpyrimidine + ATP = 4-amino-2-methyl-5-(phosphooxymethyl)pyrimidine + ADP + H(+) [RHEA:23096]
  4-amino-2-methyl-5-(phosphooxymethyl)pyrimidine + ATP = 4-amino-2-methyl-5-(diphosphooxymethyl)pyrimidine + ADP [RHEA:19893]

Sub-pathway: 4-methyl-5-(2-phosphoethyl)-thiazole from 5-(2-hydroxyethyl)-4-methylthiazole
Step 1 of 1: hydroxyethylthiazole kinase (EC 2.7.1.50). Genes: thiM (F8O05_03690, A0A7J5BE39)
  5-(2-hydroxyethyl)-4-methylthiazole + ATP = 4-methyl-5-(2-phosphooxyethyl)-thiazole + ADP + H(+) [RHEA:24212]

Sub-pathway: thiamine phosphate from 4-amino-2-methyl-5-diphosphomethylpyrimidine and 4-methyl-5-(2-phosphoethyl)-thiazole
Step 1 of 1: thiamine phosphate synthase (EC 2.5.1.3). Genes: thiE (F8O05_03695, A0A7J5BCI2)
  2-(2-carboxy-4-methylthiazol-5-yl)ethyl phosphate + 4-amino-2-methyl-5-(diphosphooxymethyl)pyrimidine + 2 H(+) = thiamine phosphate + CO2 + diphosphate [RHEA:47848]
  2-[(2R,5Z)-2-carboxy-4-methylthiazol-5(2H)-ylidene]ethyl phosphate + 4-amino-2-methyl-5-(diphosphooxymethyl)pyrimidine + 2 H(+) = thiamine phosphate + CO2 + diphosphate [RHEA:47844]
  4-methyl-5-(2-phosphooxyethyl)-thiazole + 4-amino-2-methyl-5-(diphosphooxymethyl)pyrimidine + H(+) = thiamine phosphate + diphosphate [RHEA:22328]

Sub-pathway: thiamine diphosphate from thiamine phosphate
Step 1 of 1: thiamine-phosphate kinase (EC 2.7.4.16). Genes: thiL (F8O05_09005, A0A7J5BA99)
  thiamine phosphate + ATP = thiamine diphosphate + ADP [RHEA:15913]

Not placed at a step:
Member: pyridoxal kinase (EC 2.7.1.35). Genes: thiD (F8O05_10640, A0A7J5B9J8)
  pyridoxal + ATP = pyridoxal 5'-phosphate + ADP + H(+) [RHEA:10224]
Member: aminopyrimidine aminohydrolase (EC 3.5.99.2). Genes: F8O05_03390 (A0A7J5BG85)
  4-amino-5-aminomethyl-2-methylpyrimidine + H2O = 4-amino-5-hydroxymethyl-2-methylpyrimidine + NH4(+) [RHEA:31799]
  thiamine + H2O = 5-(2-hydroxyethyl)-4-methylthiazole + 4-amino-5-hydroxymethyl-2-methylpyrimidine + H(+) [RHEA:17509]
